DUMP biosynthesis in Seriola lalandi dorsalis

Class: Pyrimidine metabolism. Proteins placed by automatic annotation (unreviewed entries).

Sub-pathway: dUMP from dCTP (dUTP route)
Step 2 of 2: dUTP diphosphatase (EC 3.6.1.23). Genes: ENSSLDG00000008851.1 (A0A3B4XFZ8)
  dUTP + H2O = dUMP + diphosphate + H(+) [RHEA:10248]
